Pathway: Lysine biosynthesis - Magnetospirillum sp. XM-1
KEGG pathway magx00300
Organism: Magnetospirillum sp. XM-1 (Prokaryotes > Bacteria > Alphaproteobacteria > Magnetospirillum)
Derived from the reference map by orthology, which does not show that the pathway is active here.
Class: Metabolism > Amino acid metabolism

## Lysine biosynthesis, succinyl-DAP pathway, aspartate => lysine (module M00016, complete in this genome)
1. L-Aspartate => 4-Phospho-L-aspartate. ATP + L-Aspartate <=> ADP + 4-Phospho-L-aspartate (R00480, EC 2.7.2.4). Catalysed by aspartate kinase: lysC (XM1_3830).
2. 4-Phospho-L-aspartate => L-Aspartate 4-semialdehyde. L-Aspartate 4-semialdehyde + Orthophosphate + NADP+ <=> 4-Phospho-L-aspartate + NADPH + H+ (R02291, EC 1.2.1.11). Catalysed by aspartate-semialdehyde dehydrogenase: asd (XM1_0233).
3. L-Aspartate 4-semialdehyde => (2S,4S)-4-Hydroxy-2,3,4,5-tetrahydrodipicolinate. L-Aspartate 4-semialdehyde + Pyruvate <=> (2S,4S)-4-Hydroxy-2,3,4,5-tetrahydrodipicolinate + H2O (R10147, EC 4.3.3.7). Catalysed by 4-hydroxy-tetrahydrodipicolinate synthase: XM1_3110, dapA (XM1_3308).
4. (2S,4S)-4-Hydroxy-2,3,4,5-tetrahydrodipicolinate => 2,3,4,5-Tetrahydrodipicolinate. 2,3,4,5-Tetrahydrodipicolinate + NAD+ + H2O <=> (2S,4S)-4-Hydroxy-2,3,4,5-tetrahydrodipicolinate + NADH + H+ (R04198, EC 1.17.1.8). Catalysed by 4-hydroxy-tetrahydrodipicolinate reductase: dapB (XM1_0794). Alternatively: 2,3,4,5-Tetrahydrodipicolinate + NADP+ + H2O <=> (2S,4S)-4-Hydroxy-2,3,4,5-tetrahydrodipicolinate + NADPH + H+ (R04199, EC 1.17.1.8). Catalysed by 4-hydroxy-tetrahydrodipicolinate reductase: dapB.
5. 2,3,4,5-Tetrahydrodipicolinate => N-Succinyl-2-L-amino-6-oxoheptanedioate. Succinyl-CoA + 2,3,4,5-Tetrahydrodipicolinate + H2O <=> CoA + N-Succinyl-2-L-amino-6-oxoheptanedioate (R04365, EC 2.3.1.117). Catalysed by 2,3,4,5-tetrahydropyridine-2,6-dicarboxylate N-succinyltransferase: dapD (XM1_1483).
6. N-Succinyl-2-L-amino-6-oxoheptanedioate <=> N-Succinyl-LL-2,6-diaminoheptanedioate. N-Succinyl-LL-2,6-diaminoheptanedioate + 2-Oxoglutarate <=> N-Succinyl-2-L-amino-6-oxoheptanedioate + L-Glutamate (R04475, EC 2.6.1.17). Catalysed by acetylornithine/N-succinyldiaminopimelate aminotransferase: astC (XM1_1244); N-succinyldiaminopimelate aminotransferase: XM1_4708.
7. N-Succinyl-LL-2,6-diaminoheptanedioate => LL-2,6-Diaminoheptanedioate. N-Succinyl-LL-2,6-diaminoheptanedioate + H2O <=> Succinate + LL-2,6-Diaminoheptanedioate (R02734, EC 3.5.1.18). Catalysed by succinyl-diaminopimelate desuccinylase: dapE (XM1_1482).
8. LL-2,6-Diaminoheptanedioate <=> meso-2,6-Diaminoheptanedioate (R02735, EC 5.1.1.7). Catalysed by diaminopimelate epimerase: dapF (XM1_1146).
9. meso-2,6-Diaminoheptanedioate => L-Lysine. meso-2,6-Diaminoheptanedioate <=> L-Lysine + CO2 (R00451, EC 4.1.1.20). Catalysed by diaminopimelate decarboxylase: lysA (XM1_0789).

## Further reactions
meso-2,6-Diaminoheptanedioate => UDP-N-acetylmuramoyl-L-alanyl-gamma-D-glutamyl-meso-2,6-diaminopimelate. ATP + UDP-N-acetylmuramoyl-L-alanyl-D-glutamate + meso-2,6-Diaminoheptanedioate <=> ADP + Orthophosphate + UDP-N-acetylmuramoyl-L-alanyl-gamma-D-glutamyl-meso-2,6-diaminopimelate (R02788, EC 6.3.2.13). Catalysed by UDP-N-acetylmuramoyl-L-alanyl-D-glutamate--2,6-diaminopimelate ligase: murE (XM1_1516).
UDP-N-acetylmuramoyl-L-alanyl-gamma-D-glutamyl-meso-2,6-diaminopimelate => UDP-N-acetylmuramoyl-L-alanyl-D-glutamyl-6-carboxy-L-lysyl-D-alanyl-D-alanine. ATP + UDP-N-acetylmuramoyl-L-alanyl-gamma-D-glutamyl-meso-2,6-diaminopimelate + D-Alanyl-D-alanine <=> ADP + Orthophosphate + UDP-N-acetylmuramoyl-L-alanyl-D-glutamyl-6-carboxy-L-lysyl-D-alanyl-D-alanine (R04617, EC 6.3.2.10). Catalysed by UDP-N-acetylmuramoyl-tripeptide--D-alanyl-D-alanine ligase: murF (XM1_1515).
L-Homoserine <=> L-Aspartate 4-semialdehyde. L-Homoserine + NAD+ <=> L-Aspartate 4-semialdehyde + NADH + H+ (R01773, EC 1.1.1.3). Catalysed by homoserine dehydrogenase: hom (XM1_1596).
L-Homoserine <=> L-Aspartate 4-semialdehyde. L-Homoserine + NADP+ <=> L-Aspartate 4-semialdehyde + NADPH + H+ (R01775, EC 1.1.1.3). Catalysed by homoserine dehydrogenase: hom.

## Modules complete in this genome
Lysine biosynthesis, succinyl-DAP pathway, aspartate => lysine (M00016)
